Organism: Brachypodium distachyon
Source: BrachypodiumCyc table of 20230103 (computationally predicted pathway/genome database)

Reaction steps:
1. a 2,3,4-saturated fatty acyl CoA + H2O => a 2,3,4-saturated fatty acid + coenzyme A + H+ (EC 3.1.2.20; location: periplasm (sensu Gram-negative Bacteria), cytosol)
   enzyme: acyl-CoA hydrolase, encoded by Bradi5g18080, Bradi5g10600, Bradi4g35336, Bradi4g09050, Bradi4g07920, Bradi2g56938, Bradi2g07740, Bradi1g28437

Genes (8): Bradi5g18080, Bradi5g10600, Bradi4g35336, Bradi4g09050, Bradi4g07920, Bradi2g56938, Bradi2g07740, Bradi1g28437

The pathway described above is: acyl-CoA hydrolysis

Identifier: PWY-5148
Synonyms: acyl-CoA thioesterase pathway
Pathway class: Fatty Acid and Lipid Biosynthesis
Evidence in the reference record: experimental

Summary (from the reference record of this pathway):
Acyl-CoA thioesterase hydrolyzes fatty acyl-CoAs to free fatty acids. In eukaryotes, the enzyme activity has been detected in the cytosol, ER, mitochondrion and peroxisome. In prokaryotes, the enzymes activity is localized in the periplasm and cytosol. The physiological roles of acyl-CoA thioesterase remain unclear. Works in animal and yeast shed some preliminary clue about the involvement of the enzyme in fatty acid oxidation. ACH2 is the first cloned plant acyl-CoA thioesterase[PMID 14660652]. The gene is highly expressed in mature tissues rather than in germinating seedlings where fatty acid beta-oxidation predominantly occurs. It indicates the role of ACH2 is not linked to fatty acid oxidation.
